Biotin metabolism in Sphingobacterium phlebotomi
Subsystem of 2605433.3 (emmamglass/ProbioticsAndWomensHealth), a genome-scale metabolic model of Sphingobacterium phlebotomi. It holds 4 reactions and 3 genes.
The model file names no subsystems; reactions are grouped by the subsystem or pathway that their identifiers have in BiGG, VMH, KEGG or MetaCyc, so a group may be only a fragment of its pathway.
The model names genes by KEGG entries, such as spsc:E2P86_04500. These are probably homologs, not this organism's own genes.

- L-Alanine + Pimeloyl-CoA + H+ <=> 8-Amino-7-oxononanoate + CoA + CO2 in the cytosol. 6-Carboxyhexanoyl-Coa:L-Alanine C-Carboxyhexanoyltransferase (Decarboxylating) (EC 2.3.1.47), encoded by spsc:E2P86_04500.
- BIOT + ATP => Biotinyl-5-AMP + PPi in the cytosol. Biotin:CoA ligase (AMP-forming) (EC 6.2.1.11, 6.3.4.10, 6.3.4.11), encoded by spsc:E2P86_16865.
- Apo-[carboxylase] + Biotinyl-5-AMP <=> Holo-[carboxylase] + AMP + 2 H+ in the cytosol. Biotinyl-5'-AMP:apo-[carboxylase] ligase (AMP-forming) (EC 6.3.4.10, 6.3.4.11, 6.3.4.15), encoded by spsc:E2P86_16865.
- S-Adenosyl-L-methionine + Malonyl-CoA <=> Malonyl-CoA methyl ester + S-Adenosyl-homocysteine in the cytosol. S-Adenosyl-L-Methionine:Malonyl-Coa O-Methyltransferase (EC 2.1.1.197), encoded by bmet:BMMGA3_07185.

Genes: spsc:E2P86_04500, spsc:E2P86_16865, bmet:BMMGA3_07185